MapMan bin: Cellular respiration > oxidative phosphorylation > cytochrome c
Species: Solanum lycopersicum
Database: MapMan bin assignment (PLAZA 5.0)
Identifier: 2.4.4
Parent bin: Cellular respiration > oxidative phosphorylation
Child terms with annotated genes: Cellular respiration > oxidative phosphorylation > cytochrome c > cytochrome c protein (2); Cellular respiration > oxidative phosphorylation > cytochrome c > CCM cytochrome c maturation system (system I) (22)

Cellular respiration > oxidative phosphorylation > cytochrome c > cytochrome c protein (2):
LOC101261271 LOC101264887

Cellular respiration > oxidative phosphorylation > cytochrome c > CCM cytochrome c maturation system (system I) (22):
ABCI10, LOC101244026, LOC101251858, LOC101265523, orf206, Solyc00g049210.1, Solyc00g052430.2, Solyc00g500242.1, Solyc00g500249.1, Solyc00g500277.1, Solyc00g500348.1, Solyc02g050290.1, Solyc04g049870.1, Solyc06g065880.1, Solyc08g029270.2, Solyc10g048130.3, Solyc11g028160.1, Solyc11g063620.2, Solyc11g063630.1, Solyc12g035840.1, Solyc12g035895.1, Solyc12g035910.1
